Organism: Mus musculus

Inferred computationally, by protein orthology, from the curated human pathway; names of forms and residue numbers follow that pathway's proteins.

Steps, following the curated links (steps without a link are placed after those that make their inputs):

Step 1. GPER:Heterotrimeric G-protein Gs binds ESTG
Inputs: ESTG [extracellular region] + GPER1:Heterotrimeric G-protein Gs (inactive) [plasma membrane]
Outputs: GPER1:Heterotrimeric G-protein Gs:ESTG [plasma membrane]
Where:
  ESTG = estrogen
  GPER1:Heterotrimeric G-protein Gs (inactive) = complex of Heterotrimeric G-protein Gs (inactive), GPER1
  Heterotrimeric G-protein Gs (inactive) = complex of G-protein beta-gamma complex, G alpha (s):GDP
  G-protein beta-gamma complex = complex of GNB, G-protein gamma subunit
  GNB = any of Gnb1, Gnb2, Gnb3, Gnb4, Gnb5
  G-protein gamma subunit = any of Gng2, GNG3, GNG4, GNG5, GNG7, GNG8, GNGT2, GNG10, GNG11, GNG12, Gng13, GNGT1
  G alpha (s):GDP = complex of Gs, GDP
  Gs = any of GNAS1
  GPER1:Heterotrimeric G-protein Gs:ESTG = complex of ESTG, GPER1:Heterotrimeric G-protein Gs (inactive)
Evidence (PubMed): 15539556, 26190834, 11773440, 15705806, 26987903, 18566127, 19931550, 28595943, 11043579, 17379646, 16645038
Followed by: step 2

Step 2. ESTG stimulates GTP exchange on GPER:heterotrimeric G-protein s
Inputs: GPER1:Heterotrimeric G-protein Gs:ESTG [plasma membrane] + GTP [cytosol]
Outputs: GPER1:Heterotrimeric G-protein Gs (active):ESTG [plasma membrane] + GDP [cytosol]
Catalysed by: GPER1:Heterotrimeric G-protein Gs:ESTG [plasma membrane], guanyl-nucleotide exchange factor activity
Where:
  GPER1:Heterotrimeric G-protein Gs (active):ESTG = complex of Heterotrimeric G-protein Gs (active), ESTG, GPER1
  Heterotrimeric G-protein Gs (active) = complex of G-protein beta-gamma complex, G alpha (s):GTP
  G alpha (s):GTP = complex of Gs, GTP
Evidence (PubMed): 15539556, 15705806, 17379646

Step 3. cAMP binds PKA tetramer
Inputs: PKA tetramer + 4 cAMP
Outputs: PKA tetramer:4xcAMP
Compartment: cytosol
Where:
  PKA tetramer = complex of 2 PKA regulatory subunit, 2 PKA catalytic subunit
  PKA regulatory subunit = any of Prkar1a, Prkar1b, Prkar2a(2-404), Prkar2b
  PKA catalytic subunit = any of Prkaca, Prkacb
  cAMP = 3',5'-cyclic AMP(1-)
  PKA tetramer:4xcAMP = complex of PKA tetramer, 4 cAMP
Evidence (PubMed): 16407073
Follows, from another pathway: Adenylate cyclase produces cAMP
Followed by: step 4

Step 4. cAMP induces dissociation of inactive PKA tetramers
Inputs: PKA tetramer:4xcAMP
Outputs: cAMP:PKA regulatory subunit + 2 PKA catalytic subunit
Compartment: cytosol
Catalysed by: PKA tetramer:4xcAMP, cAMP binding (active unit: PKA regulatory subunit)
Where:
  cAMP:PKA regulatory subunit = complex of 2 PKA regulatory subunit, 4 cAMP
Evidence (PubMed): 16407073
Leads on, in another pathway, to: Phosphorylation of Aquaporin-2 by Protein Kinase A (PKA); PKA phosphorylates NOS3 (eNOS) on serine-633

Step 5. p-SHC1 binds integrin alpha5beta1:fibronectin
Inputs: Integrin alpha5beta1:Fibronectin matrix [plasma membrane] + phospho-Shc1(1-473) {O4'-phospho-L-tyrosine at 317} [cytosol]
Outputs: integrin alpha5beta1:Fibronectin matrix:pY-SHC1 [plasma membrane]
Where:
  Integrin alpha5beta1:Fibronectin matrix = complex of Fibronectin matrix, Integrin alpha5beta1
  Integrin alpha5beta1 = complex of ITGA5(42-894) (Itga5), Itgb1
  integrin alpha5beta1:Fibronectin matrix:pY-SHC1 = complex of Integrin alpha5beta1:Fibronectin matrix, phospho-Shc1(1-473) {O4'-phospho-L-tyrosine at 317}
Evidence (PubMed): 19342448, 10714768, 8598224, 21844907

Participating genes (28): Gnas, Gnb1, Gnb2, Gnb3, Gnb4, Gnb5, Gng10, Gng11, Gng12, Gng13, Gng2, Gng3, Gng4, Gng5, Gng7, Gng8, Gngt1, Gngt2, Gper1, Itga5, Itgb1, Prkaca, Prkacb, Prkar1a, Prkar1b, Prkar2a, Prkar2b, Shc1

Name of the pathway: GPER1 signaling
Reactome R-MMU-9634597

Parent pathway: G alpha (s) signalling events

Evidence (PubMed): 26190834, 11773440, 28595943, 22495674, 21844907